# Phenylalanine, tyrosine and tryptophan biosynthesis - Pseudomonas siliginis
KEGG pathway psii00400
Organism: Pseudomonas siliginis (Prokaryotes > Bacteria > other Gammaproteobacteria > Pseudomonas)
Projected from a reference pathway through KEGG orthologs, so not all of it need apply to this organism.
Class: Metabolism > Amino acid metabolism

Shikimate pathway, phosphoenolpyruvate + erythrose-4P => chorismate (module M00022, complete in this genome)
1. Phosphoenolpyruvate + D-Erythrose 4-phosphate => 2-Dehydro-3-deoxy-D-arabino-heptonate 7-phosphate. Phosphoenolpyruvate + D-Erythrose 4-phosphate + H2O <=> 2-Dehydro-3-deoxy-D-arabino-heptonate 7-phosphate + Orthophosphate (R01826, EC 2.5.1.54). Catalysed by 3-deoxy-7-phosphoheptulonate synthase: NF676_18985, NF676_19080, NF676_12540.
2. 2-Dehydro-3-deoxy-D-arabino-heptonate 7-phosphate => 3-Dehydroquinate. 2-Dehydro-3-deoxy-D-arabino-heptonate 7-phosphate <=> 3-Dehydroquinate + Orthophosphate (R03083, EC 4.2.3.4). Catalysed by 3-dehydroquinate synthase: aroB (NF676_02725).
3. 3-Dehydroquinate <=> 3-Dehydroshikimate. 3-Dehydroquinate <=> 3-Dehydroshikimate + H2O (R03084, EC 4.2.1.10). Catalysed by 3-dehydroquinate dehydratase II: aroQ (NF676_23445), aroQ (NF676_03780).
4. 3-Dehydroshikimate <=> Shikimate. Shikimate + NADP+ <=> 3-Dehydroshikimate + NADPH + H+ (R02413, EC 1.1.1.25). Catalysed by shikimate dehydrogenase: aroE (NF676_00705).
5. Shikimate => Shikimate 3-phosphate. ATP + Shikimate <=> ADP + Shikimate 3-phosphate (R02412, EC 2.7.1.71). Catalysed by shikimate kinase: aroK (NF676_02720).
6. Shikimate 3-phosphate <=> 5-O-(1-Carboxyvinyl)-3-phosphoshikimate. Phosphoenolpyruvate + Shikimate 3-phosphate <=> Orthophosphate + 5-O-(1-Carboxyvinyl)-3-phosphoshikimate (R03460, EC 2.5.1.19). Catalysed by cyclohexadieny/prephenate dehydrogenase / 3-phosphoshikimate 1-carboxyvinyltransferase: NF676_19345.
7. 5-O-(1-Carboxyvinyl)-3-phosphoshikimate => Chorismate. 5-O-(1-Carboxyvinyl)-3-phosphoshikimate <=> Chorismate + Orthophosphate (R01714, EC 4.2.3.5). Catalysed by chorismate synthase: aroC (NF676_09270).

Tryptophan biosynthesis, chorismate => tryptophan (module M00023, complete in this genome)
1. Chorismate => Anthranilate. Chorismate + Ammonia <=> Anthranilate + Pyruvate + H2O (R00985, EC 4.1.3.27). Catalysed by anthranilate synthase component I: trpE (NF676_24525); anthranilate synthase component II: NF676_24515. Alternatively: Chorismate + L-Glutamine <=> Anthranilate + Pyruvate + L-Glutamate (R00986, EC 4.1.3.27). Catalysed by anthranilate synthase component I: trpE; anthranilate synthase component II: NF676_24515.
2. Anthranilate <=> N-(5-Phospho-D-ribosyl)anthranilate. N-(5-Phospho-D-ribosyl)anthranilate + Diphosphate <=> Anthranilate + 5-Phospho-alpha-D-ribose 1-diphosphate (R01073, EC 2.4.2.18). Catalysed by anthranilate phosphoribosyltransferase: trpD (NF676_24510).
3. N-(5-Phospho-D-ribosyl)anthranilate <=> 1-(2-Carboxyphenylamino)-1-deoxy-D-ribulose 5-phosphate (R03509, EC 5.3.1.24). Catalysed by phosphoribosylanthranilate isomerase: NF676_10185.
4. 1-(2-Carboxyphenylamino)-1-deoxy-D-ribulose 5-phosphate <=> Indoleglycerol phosphate. 1-(2-Carboxyphenylamino)-1-deoxy-D-ribulose 5-phosphate <=> Indoleglycerol phosphate + CO2 + H2O (R03508, EC 4.1.1.48). Catalysed by indole-3-glycerol phosphate synthase: trpC (NF676_24505).
5. Indoleglycerol phosphate <=> L-Tryptophan. L-Serine + Indoleglycerol phosphate <=> L-Tryptophan + D-Glyceraldehyde 3-phosphate + H2O (R02722, EC 4.2.1.20). Catalysed by tryptophan synthase alpha chain: trpA (NF676_01095); tryptophan synthase beta chain: trpB (NF676_01090).

Phenylalanine biosynthesis, chorismate => phenylpyruvate => phenylalanine (module M00024, complete in this genome)
1. Chorismate <=> Prephenate (R01715, EC 5.4.99.5). Catalysed by chorismate mutase: NF676_12675; chorismate mutase: NF676_16670; chorismate mutase / prephenate dehydratase: pheA (NF676_19355).
2. Prephenate => Phenylpyruvate. Prephenate <=> Phenylpyruvate + H2O + CO2 (R01373, EC 4.2.1.51, 4.2.1.91). Catalysed by cyclohexadienyl dehydratase: NF676_18155; chorismate mutase / prephenate dehydratase: pheA.
3. Phenylpyruvate <=> L-Phenylalanine. L-Phenylalanine + 2-Oxoglutarate <=> Phenylpyruvate + L-Glutamate (R00694, EC 2.6.1.1, 2.6.1.57, 2.6.1.9). Catalysed by aspartate aminotransferase: NF676_07865; histidinol-phosphate aminotransferase: hisC (NF676_19350), hisC (NF676_04945); aromatic-amino-acid transaminase: NF676_10060.

Tyrosine biosynthesis, chorismate => arogenate => tyrosine (module M00040, complete in this genome)
1. Chorismate <=> Prephenate. Reaction R01715 (NF676_12675, NF676_16670, pheA), as in step 1 of module M00024.
2. Prephenate => L-Arogenate. Oxaloacetate + L-Arogenate <=> L-Aspartate + Prephenate (R01731, EC 2.6.1.57). Catalysed by aromatic-amino-acid transaminase: NF676_10060.
3. L-Arogenate => L-Tyrosine. L-Arogenate + NAD+ <=> L-Tyrosine + CO2 + NADH + H+ (R00732, EC 1.3.1.43). Catalysed by cyclohexadieny/prephenate dehydrogenase / 3-phosphoshikimate 1-carboxyvinyltransferase: NF676_19345.

Tyrosine biosynthesis, chorismate => HPP => tyrosine (module M00025, partly present)
1. Chorismate <=> Prephenate. Reaction R01715 (NF676_12675, NF676_16670, pheA), as in step 1 of module M00024.
2. Prephenate <=> 3-(4-Hydroxyphenyl)pyruvate. Prephenate + NAD+ <=> 3-(4-Hydroxyphenyl)pyruvate + CO2 + NADH + H+ (R01728, EC 1.3.1.12). Catalysed by cyclohexadieny/prephenate dehydrogenase / 3-phosphoshikimate 1-carboxyvinyltransferase: NF676_19345.
3. 3-(4-Hydroxyphenyl)pyruvate <=> L-Tyrosine. L-Tyrosine + 2-Oxoglutarate <=> 3-(4-Hydroxyphenyl)pyruvate + L-Glutamate (R00734, EC 2.6.1.1, 2.6.1.57, 2.6.1.9). Catalysed by aspartate aminotransferase: NF676_07865; histidinol-phosphate aminotransferase: hisC; aromatic-amino-acid transaminase: NF676_10060.

Further reactions
- L-Arogenate => L-Phenylalanine. L-Arogenate <=> L-Phenylalanine + H2O + CO2 (R00691, EC 4.2.1.51, 4.2.1.91). Catalysed by cyclohexadienyl dehydratase: NF676_18155; chorismate mutase / prephenate dehydratase: pheA.
- 3-Dehydroshikimate => 3,4-Dihydroxybenzoate. 3-Dehydroshikimate <=> 3,4-Dihydroxybenzoate + H2O (R01627, EC 4.2.1.118). Catalysed by 3-dehydroshikimate dehydratase: NF676_23460.
- Shikimate <=> 3-Dehydroshikimate. Shikimate + PQQ <=> 3-Dehydroshikimate + PQQH2 (R02415, EC 1.1.5.8). Catalysed by quinate dehydrogenase (quinone): NF676_14335.
- Shikimate <=> 3-Dehydroshikimate. Shikimate + NAD+ <=> 3-Dehydroshikimate + NADH + H+ (R06847, EC 1.1.1.24). Catalysed by quinate/shikimate dehydrogenase (NAD+): NF676_23450.
- Indoleglycerol phosphate <=> Indole. Indoleglycerol phosphate <=> Indole + D-Glyceraldehyde 3-phosphate (R02340, EC 4.2.1.20). Catalysed by tryptophan synthase alpha chain: trpA; tryptophan synthase beta chain: trpB.
- Indole => L-Tryptophan. L-Serine + Indole <=> L-Tryptophan + H2O (R00674, EC 4.2.1.20). Catalysed by tryptophan synthase alpha chain: trpA; tryptophan synthase beta chain: trpB.
- L-Phenylalanine => L-Tyrosine. Tetrahydrobiopterin + L-Phenylalanine + Oxygen <=> Dihydrobiopterin + L-Tyrosine + H2O (R01795, EC 1.14.16.1). Catalysed by phenylalanine-4-hydroxylase: phhA (NF676_07875).
- Quinate <=> 3-Dehydroquinate. Quinate + NAD+ <=> 3-Dehydroquinate + NADH + H+ (R01872, EC 1.1.1.24). Catalysed by quinate/shikimate dehydrogenase (NAD+): NF676_23450.
- Quinate <=> 3-Dehydroquinate. Quinate + PQQ <=> PQQH2 + 3-Dehydroquinate (R01873, EC 1.1.5.8). Catalysed by quinate dehydrogenase (quinone): NF676_14335.

Compounds on the reference map, across all species
Phosphoenolpyruvate; L-Tryptophan; L-Phenylalanine; L-Tyrosine; Anthranilate; 5-Phospho-alpha-D-ribose 1-diphosphate; Phenylpyruvate; 3,4-Dihydroxybenzoate; Chorismate; Prephenate; D-Erythrose 4-phosphate; Quinate; D-Fructose 1,6-bisphosphate; L-Aspartate 4-semialdehyde; Indole; Shikimate; 3-Hydroxybenzoate; L-Arogenate; 3-Dehydroquinate; D-Fructose 1-phosphate; 3-(4-Hydroxyphenyl)pyruvate; 5-O-(1-Carboxyvinyl)-3-phosphoshikimate; 1-(2-Carboxyphenylamino)-1-deoxy-D-ribulose 5-phosphate; 3-Dehydroshikimate; Shikimate 3-phosphate; Indoleglycerol phosphate; N-(5-Phospho-D-ribosyl)anthranilate; 2-Dehydro-3-deoxy-D-arabino-heptonate 7-phosphate; 6-Deoxy-5-ketofructose 1-phosphate; 2-Amino-3,7-dideoxy-D-threo-hept-6-ulosonic acid; L-Homophenylalanine; 2-Oxo-4-phenylbutyric acid; 2-Benzylmalic acid; 3-Benzylmalic acid; (4R,5R)-4,5-Dihydroxycyclohexa-1(6),2-diene-1-carboxylate

Modules complete in this genome
- Shikimate pathway, phosphoenolpyruvate + erythrose-4P => chorismate (M00022)
- Tryptophan biosynthesis, chorismate => tryptophan (M00023)
- Phenylalanine biosynthesis, chorismate => phenylpyruvate => phenylalanine (M00024)
- Tyrosine biosynthesis, chorismate => arogenate => tyrosine (M00040)

Related pathways
- Glycolysis / Gluconeogenesis; Pentose phosphate pathway; Ubiquinone and other terpenoid-quinone biosynthesis; Tyrosine metabolism; Phenylalanine metabolism; Benzoate degradation; Tryptophan metabolism; Folate biosynthesis
